Rbp4
Organism: Rattus norvegicus
Protein name: Retinol-binding protein 4

Receptors in cell-cell communication lists:
- Stra6 (Receptor for retinol uptake STRA6): listed by ConnectomeDB2025; inferred from the human pair; PMID 23959802
- Tlr4 (Toll-like receptor 4): listed by ConnectomeDB2025; inferred from the human pair; PMID 33214151